A KEGG organism pathway
Organism: Bacillus aquiflavi (Prokaryotes > Bacteria > Bacilli > Bacillus)
The steps and any description are KEGG's general ones. This genome's genes are matched to them by orthology.
Only part of this genome's gene assignments is listed here.

Reaction sequence 1 (genes listed for only part of it):
1. Acetyl-CoA <=> Acetoacetyl-CoA. 2 Acetyl-CoA <=> CoA + Acetoacetyl-CoA (R00238, EC 2.3.1.9). Catalysed by acetyl-CoA C-acetyltransferase: K6959_03705, K6959_08025, K6959_10405, K6959_15350.
2. Acetoacetyl-CoA + Acetyl-CoA => (S)-3-Hydroxy-3-methylglutaryl-CoA. Reaction R01978.
3. (S)-3-Hydroxy-3-methylglutaryl-CoA => Acetoacetate + Acetyl-CoA. (S)-3-Hydroxy-3-methylglutaryl-CoA <=> Acetyl-CoA + Acetoacetate (R01360, EC 4.1.3.4). Catalysed by hydroxymethylglutaryl-CoA lyase: K6959_10410.
4. Acetoacetate <=> (R)-3-Hydroxybutanoate. (R)-3-Hydroxybutanoate + NAD+ <=> Acetoacetate + NADH + H+ (R01361, EC 1.1.1.30). Catalysed by 3-hydroxybutyrate dehydrogenase: K6959_13270.
5. From the product of step 3: Acetoacetate => Acetone. Reaction R01366.

Further reactions:
  4-Aminobutanoate <=> Succinate semialdehyde. 4-Aminobutanoate + 2-Oxoglutarate <=> Succinate semialdehyde + L-Glutamate (R01648, EC 2.6.1.19). Catalysed by 4-aminobutyrate aminotransferase / (S)-3-amino-2-methylpropionate transaminase / 5-aminovalerate transaminase: gabT (K6959_09495).
  Acetoacetate <=> Acetoacetyl-CoA. Succinyl-CoA + Acetoacetate <=> Succinate + Acetoacetyl-CoA (R00410, EC 2.8.3.5). Catalysed by 3-oxoacid CoA-transferase subunit A: K6959_08005, K6959_10400; 3-oxoacid CoA-transferase subunit B: K6959_10395.
  Acetoacetyl-CoA <=> Acetoacetate. Acetoacetyl-CoA + Acetate <=> Acetoacetate + Acetyl-CoA (R01359, EC 2.8.3.8). Catalysed by acetate CoA/acetoacetate CoA-transferase alpha subunit: K6959_09160; acetate CoA/acetoacetate CoA-transferase beta subunit: K6959_08010, K6959_09155.
  Succinate <=> Fumarate. Quinone + Succinate <=> Hydroquinone + Fumarate (R02164, EC 1.3.5.1). Catalysed by succinate dehydrogenase flavoprotein subunit: sdhA (K6959_12455); succinate dehydrogenase iron-sulfur subunit: sdhB (K6959_12450); succinate dehydrogenase cytochrome b subunit: K6959_12460.
  Pyruvate => (S)-2-Acetolactate. (S)-2-Acetolactate + CO2 <=> 2 Pyruvate (R00226, EC 2.2.1.6). Catalysed by acetolactate synthase I/II/III large subunit: ilvB (K6959_12185); acetolactate synthase I/III small subunit: ilvN (K6959_12180).
  Pyruvate => Acetyl-CoA. 2 Reduced ferredoxin + Acetyl-CoA + CO2 + 2 H+ <=> 2 Oxidized ferredoxin + Pyruvate + CoA (R01196, EC 1.2.7.1, 1.2.7.11). Catalysed by pyruvate ferredoxin oxidoreductase alpha subunit: K6959_04715; pyruvate ferredoxin oxidoreductase gamma subunit: K6959_04710; 2-oxoglutarate/2-oxoacid ferredoxin oxidoreductase subunit alpha: K6959_06295; 2-oxoglutarate/2-oxoacid ferredoxin oxidoreductase subunit beta: K6959_06300.
  Butanal => Butanoyl-CoA. Butanal + CoA + NAD+ <=> Butanoyl-CoA + NADH + H+ (R01172, EC 1.2.1.10). Catalysed by acetaldehyde dehydrogenase: K6959_02300.
  Butanoyl-CoA <=> Butanoylphosphate. Butanoyl-CoA + Orthophosphate <=> CoA + Butanoylphosphate (R01174, EC 2.3.1.19). Catalysed by phosphate butyryltransferase: yqiS (K6959_10635).
  Butanoyl-CoA => Crotonoyl-CoA. Butanoyl-CoA + FAD <=> FADH2 + Crotonoyl-CoA (R01175, EC 1.3.8.1). Catalysed by butyryl-CoA dehydrogenase: K6959_15335.
  Butanoyl-CoA <=> Butanoic acid. Butanoyl-CoA + Acetate <=> Butanoic acid + Acetyl-CoA (R01179, EC 2.8.3.8). Catalysed by acetate CoA/acetoacetate CoA-transferase alpha subunit: K6959_09160; acetate CoA/acetoacetate CoA-transferase beta subunit: K6959_08010, K6959_09155.
  Butanoic acid <=> Butanoylphosphate. ATP + Butanoic acid <=> ADP + Butanoylphosphate (R01688, EC 2.7.2.7). Catalysed by butyrate kinase: buk (K6959_10625).
  Crotonoyl-CoA <=> (S)-3-Hydroxybutanoyl-CoA. (S)-3-Hydroxybutanoyl-CoA <=> Crotonoyl-CoA + H2O (R03026, EC 4.2.1.150). Catalysed by short-chain-enoyl-CoA hydratase: K6959_08065, K6959_08770.
  (S)-3-Hydroxybutanoyl-CoA <=> Acetoacetyl-CoA. (S)-3-Hydroxybutanoyl-CoA + NAD+ <=> Acetoacetyl-CoA + NADH + H+ (R01975, EC 1.1.1.35). Catalysed by 3-hydroxyacyl-CoA dehydrogenase: K6959_17675; 3-hydroxyacyl-CoA dehydrogenase: K6959_14160.
  (S)-3-Hydroxybutanoyl-CoA <=> Acetoacetyl-CoA. (S)-3-Hydroxybutanoyl-CoA + NADP+ <=> Acetoacetyl-CoA + NADPH + H+ (R01976, EC 1.1.1.157). Catalysed by 3-hydroxybutyryl-CoA dehydrogenase: K6959_17675, K6959_08015, K6959_08725, K6959_12370, K6959_15345.
  Succinyl-CoA <=> Succinate. Succinyl-CoA + Acetate <=> Acetyl-CoA + Succinate (R10343, EC 2.8.3.18). Catalysed by succinyl-CoA:acetate CoA-transferase: K6959_15585.

This pathway is Butanoate metabolism - Bacillus aquiflavi.
KEGG pathway baqu00650
Class: Metabolism > Carbohydrate metabolism
